Organism: Zea mays ver5

Inferred computationally, by protein orthology, from the curated rice pathway; names of forms and residue numbers follow that pathway's proteins.

Steps in order:

(1) 8-amino-7-oxononanoate synthase
Reaction: pimeloyl-CoA + L-Ala -> 7-keto-8-aminopelargonate + CO2 + CoA-SH
Takes place in: cytosol
Enzyme or catalyst: 8-amino-7-oxononanoate synthase, 8-amino-7-oxononanoate synthase activity (EC 2.3.1.47)
Where:
  L-Ala = L-alanine zwitterion
  7-keto-8-aminopelargonate = 8-amino-7-oxononanoic acid
  CoA-SH = coenzyme A(4-)
  8-amino-7-oxononanoate synthase = any of Homologues of Threonine aldolase, Homologues of serine palmitoyltransferase 2 (LOC_OS11G31640.1), Zm00001eb363730
  Homologues of Threonine aldolase = any of Zm00001eb077630, Zm00001eb077640, Zm00001eb426650
  Homologues of serine palmitoyltransferase 2 (LOC_OS11G31640.1) = any of Zm00001eb167610, Zm00001eb326120, Zm00001eb393370, Zm00001eb023770, Zm00001eb085250
Next: step 2

(2) adenosylmethionine--8-amino-7-oxononanoate aminotransferase
Reaction: 7-keto-8-aminopelargonate + AdoMet -> S-adenosyl-4-methylthio-2-oxobutanoate + 7,8-diaminopelargonate
Takes place in: cytosol
Enzyme or catalyst: adenosylmethionine--8-amino-7-oxononanoate transaminase, S-adenosyl-L-methionine:8-amino-7-oxononanoate transaminase activity (EC 2.6.1.62)
Where:
  AdoMet = S-adenosyl-L-methionine zwitterion
  S-adenosyl-4-methylthio-2-oxobutanoate = S-adenosyl-4-methylthio-2-oxobutanoic acid
  7,8-diaminopelargonate = 7,8-diaminononanoic acid
  adenosylmethionine--8-amino-7-oxononanoate transaminase = any of Zm00001eb171190, Homologues of aminotransferase (LOC_OS05G39770.1), Zm00001eb016230, Zm00001eb050460, Zm00001eb412500
  Homologues of aminotransferase (LOC_OS05G39770.1) = any of Zm00001eb290460, Zm00001eb290370

(3) biotin synthase
Reaction: a sulfurated sulfur donor + a sulfur donor + dethiobiotin -> an unsulfurated sulfur acceptor + 9-mercaptodethiobiotin
Takes place in: cytosol
Enzyme or catalyst: Homologues of biotin synthase (LOC_OS08G42730.1), biotin synthase activity (EC 2.8.1.6)
Where:
  Homologues of biotin synthase (LOC_OS08G42730.1) = any of Zm00001eb037230, Zm00001eb198320
Next: step 4

(4) biotin synthase
Reaction: 9-mercaptodethiobiotin -> Btn
Takes place in: cytosol
Enzyme or catalyst: Homologues of biotin synthase (LOC_OS08G42730.1), biotin synthase activity (EC 2.8.1.6)
Where:
  Btn = biotin

Genes (17): Zm00001eb016230, Zm00001eb023770, Zm00001eb037230, Zm00001eb050460, Zm00001eb077630, Zm00001eb077640, Zm00001eb085250, Zm00001eb167610, Zm00001eb171190, Zm00001eb198320, Zm00001eb290370, Zm00001eb290460, Zm00001eb326120, Zm00001eb363730, Zm00001eb393370, Zm00001eb412500, Zm00001eb426650

These steps make up the pathway: Biotin biosynthesis II
Plant Reactome R-ZMY-1119610; GO: biotin biosynthetic process (GO:0009102)

Part of: Cofactor biosyntheses